Carbohydrate-active enzymes of one genome, by CAZy family (locus or protein name [GenBank protein]).
Glycoside Hydrolases (GH) in 22 proteins; GlycosylTransferases (GT) in 28 proteins; Carbohydrate Esterases (CE) in 3 proteins; Auxiliary Activitys (AA) in 1 proteins; Carbohydrate-Binding Modules (CBM) in 2 proteins

GH1
  J6836_13305 [QXX81243.1]
GH3
  J6836_05115 (NagZ) [QXX83765.1]
  J6836_16750 [QXX81862.1]
GH4
  J6836_12545 [QXX81098.1]
GH8
  J6836_15105 (BcsZ) [QXX81578.1]
GH18
  J6836_10160 [QXX84690.1]
GH23
  J6836_09375 [QXX84548.1]
  J6836_03690 (MltF) [QXX83513.1]
  J6836_20475 (SltY) [QXX82549.1]
  J6836_21950 (MltC) [QXX82815.1]
GH23+CBM50+CBM50
  J6836_21110 (MltD) [QXX82671.1]
GH24
  J6836_03240 [QXX83431.1]
  J6836_16895 [QXX81887.1]
GH27
  J6836_01775 [QXX83152.1]
GH32
  J6836_01015 [QXX83008.1]
GH38
  J6836_11910 [QXX80997.1]
GH73
  J6836_10385 (FlgJ) [QXX84732.1]
  J6836_19670 [QXX82404.1]
GH102
  J6836_12765 (MltA) [QXX81142.1]
GH103
  J6836_08045 [QXX84311.1]
GHnc
  J6836_22585 [QXX85145.1]
  J6836_05075 (MltG) [QXX83758.1]
GT2
  J6836_09240 (ArnC) [QXX84528.1]
  J6836_17065 [QXX81921.1]
  J6836_15115 (BcsA) [QXX81580.1]
  J6836_20220 [QXX82503.1]
GT4
  J6836_17210 [QXX85055.1]
  J6836_17040 [QXX81916.1]
  J6836_17235 [QXX81953.1]
GT8
  J6836_17225 (WaaO) [QXX81951.1]
  J6836_17215 [QXX81949.1]
GT9
  J6836_17180 (RfaC) [QXX81943.1]
  J6836_17175 (RfaF) [QXX81942.1]
  J6836_17240 (RfaQ) [QXX81954.1]
GT19
  J6836_12605 (LpxB) [QXX81110.1]
GT26
  J6836_16080 (RffM) [QXX81746.1]
GT28
  J6836_02450 (MurG) [QXX83284.1]
GT30
  J6836_17195 (WaaA) [QXX81946.1]
GT51
  J6836_03930 (PbpC) [QXX83558.1]
  J6836_17870 (MrcA) [QXX82074.1]
  J6836_13620 (MtgA) [QXX81300.1]
  J6836_01220 (MrcB) [QXX83048.1]
GT56
  J6836_16090 [QXX81748.1]
GT83
  J6836_09225 (ArnT) [QXX84525.1]
  J6836_19705 (ArnT) [QXX82411.1]
GT119
  J6836_12335 (MrdB) [QXX81065.1]
  J6836_02445 (FtsW) [QXX83283.1]
GT120
  J6836_16085 (WzyE) [QXX81747.1]
GT121
  J6836_17220 (RfaL) [QXX81950.1]
GTnc
  J6836_17030 [QXX81914.1]
CE9
  J6836_12160 (NagA) [QXX81042.1]
  J6836_01715 (fragment) [QXX83141.1]
CE11
  J6836_02480 (LpxC) [QXX83290.1]
AA10
  J6836_06545 [QXX84031.1]
CBM50
  J6836_08170 (MepM) [QXX84969.1]

Together, these records describe Providencia sp. R33.